MapMan bin: Cell cycle organisation > mitosis and meiosis > sister chromatid separation
Species: Olea europaea
Database: MapMan bin assignment (PLAZA 5.0)
Identifier: 13.3.4
Parent bin: Cell cycle organisation > mitosis and meiosis
Child terms with annotated genes: Cell cycle organisation > mitosis and meiosis > sister chromatid separation > cohesin regulator complex (7); Cell cycle organisation > mitosis and meiosis > sister chromatid separation > cohesin loading (4); Cell cycle organisation > mitosis and meiosis > sister chromatid separation > cohesin establishment (16); Cell cycle organisation > mitosis and meiosis > sister chromatid separation > cohesin dissociation (8); Cell cycle organisation > mitosis and meiosis > sister chromatid separation > spindle assembly checkpoint machinery (16); Cell cycle organisation > mitosis and meiosis > sister chromatid separation > meiosis II spindle orientation (1)

Cell cycle organisation > mitosis and meiosis > sister chromatid separation > cohesin regulator complex (7):
- Oeu002696.1
- Oeu010360.1
- Oeu013649.1
- Oeu025851.5
- Oeu034713.1
- Oeu047541.1
- Oeu058179.1

Cell cycle organisation > mitosis and meiosis > sister chromatid separation > cohesin loading (4):
Oeu007060.1, Oeu034746.1, Oeu037379.1, Oeu054277.1

Cell cycle organisation > mitosis and meiosis > sister chromatid separation > cohesin establishment (16):
- Oeu009794.1
- Oeu012645.2
- Oeu013501.1
- Oeu014694.1
- Oeu017294.2
- Oeu025966.1
- Oeu028501.1
- Oeu034092.2
- Oeu034784.1
- Oeu043706.1
- Oeu044433.1
- Oeu052621.2
- Oeu056785.1
- Oeu056786.1
- Oeu057018.1
- Oeu064488.2

Cell cycle organisation > mitosis and meiosis > sister chromatid separation > cohesin dissociation (8):
- Oeu000598.1
- Oeu001493.2
- Oeu007312.2
- Oeu008876.1
- Oeu037466.1
- Oeu040984.1
- Oeu043988.1
- Oeu046646.1

Cell cycle organisation > mitosis and meiosis > sister chromatid separation > spindle assembly checkpoint machinery (16):
Oeu021364.1, Oeu028479.1, Oeu028480.1, Oeu030035.2, Oeu035772.5, Oeu036070.3, Oeu037278.2, Oeu038665.1, Oeu041690.1, Oeu043610.2, Oeu047924.1, Oeu047946.1, Oeu049161.1, Oeu056646.1, Oeu060827.1, Oeu061776.2

Cell cycle organisation > mitosis and meiosis > sister chromatid separation > meiosis II spindle orientation (1):
Oeu056851.1
